Glycine biosynthesis in Rufibacter hautae

Class: Amino-acid biosynthesis. Proteins placed by automatic annotation (unreviewed entries).

Sub-pathway: glycine from L-serine
Step 1 of 1: glycine hydroxymethyltransferase (EC 2.1.2.1). Genes: glyA (FOA19_07355, A0A5B6TLV5)
  (6R)-5,10-methylene-5,6,7,8-tetrahydrofolate + glycine + H2O = (6S)-5,6,7,8-tetrahydrofolate + L-serine [RHEA:15481]
